Pyridoxine 5'-phosphate biosynthesis in Rubripirellula lacrimiformis

Class: Cofactor biosynthesis. Proteins placed by automatic annotation (unreviewed entries).

Sub-pathway: pyridoxine 5'-phosphate from D-erythrose 4-phosphate
Step 3 of 5: phosphoserine transaminase (EC 2.6.1.52). Genes: serC (K227x_09160, A0A517N6A2)
  O-phospho-L-serine + 2-oxoglutarate = 3-phosphooxypyruvate + L-glutamate [RHEA:14329]
  4-(phosphooxy)-L-threonine + 2-oxoglutarate = (R)-3-hydroxy-2-oxo-4-phosphooxybutanoate + L-glutamate [RHEA:16573]
Step 5 of 5: pyridoxine 5'-phosphate synthase (EC 2.6.99.2). Genes: pdxJ (K227x_59680, A0A517NK90)
  3-amino-2-oxopropyl phosphate + 1-deoxy-D-xylulose 5-phosphate = pyridoxine 5'-phosphate + phosphate + 2 H2O + H(+) [RHEA:15265]
